Organism: Croceibacterium mercuriale. Proteins placed by automatic annotation (unreviewed entries).

Other members. Genes: lspA (PK98_11685, A0A0B2BUJ0)

Pathway: lipoprotein biosynthesis (signal peptide cleavage) (protein modification) in Croceibacterium mercuriale.
